# Stim1
Organism: Mus musculus (translated from human by orthology)
Identifier: P70302
Protein name: Stromal interaction molecule 1

Regulation collected from pathway and interaction resources:
- Mapk1 (Mitogen-activated protein kinase 1) activates Stim1 [HPRD, PhosphoSite, REACH, SIGNOR, iPTMnet, phosphoELM; PMID 19881501, 22298426, 24114840, 25447552, 28935720, 33023909]
- Cdk1 (Cyclin-dependent kinase 1) inhibits Stim1 [HPRD, PhosphoSite, REACH, SIGNOR, Sparser, iPTMnet, phosphoELM; PMID 22748319, 19881501, 22298426]
- Prkaca (cAMP-dependent protein kinase catalytic subunit alpha) acts on Stim1 [PhosphoSite; PMID 25504574, 29326165]
- Ptk2b (Protein-tyrosine kinase 2-beta) acts on Stim1 [PhosphoSite, REACH, RLIMS-P, Sparser; PMID 28218251, 30975919]
- Fam20c (Extracellular serine/threonine protein kinase FAM20C) activates Stim1 [SIGNOR, Sparser; PMID 30520731]
- Pak1 activates Stim1 [SIGNOR; PMID 29780159]
- Prkaa1 (5'-AMP-activated protein kinase catalytic subunit alpha-1) inhibits Stim1 [PhosphoSite, SIGNOR; PMID 31381180]
- Prkab1 (5'-AMP-activated protein kinase subunit beta-1) inhibits Stim1 [PhosphoSite, SIGNOR; PMID 31381180]
- Prkag2 (5'-AMP-activated protein kinase subunit gamma-2) inhibits Stim1 [PhosphoSite, SIGNOR; PMID 31381180]
- Signalling regulators without a cited paper, each acts on Stim1: Mapk3 [iPTMnet]
- Ar (Androgen receptor) induces transcription of Stim1 [ExTRI, HTRIdb, TRRUST, DoRothEA confidence D; PMID 21432868, 20610535]
- Egr1 (Early growth response protein 1) induces transcription of Stim1 [ExTRI, PAZAR, Pavlidis2021, TRRUST, DoRothEA confidence A; PMID 17307334, 20123987]
- Wt1 represses transcription of Stim1 [ExTRI, GEREDB, TRRUST, DoRothEA confidence D; PMID 20123987]
- Transcription factors without a cited paper, each regulates transcription of Stim1: Fos [IntAct, PAZAR, DoRothEA confidence A]
- Phosphorylation at Ser88 by Fam20c [SIGNOR, Sparser; PMID 30520731]
- Phosphorylation at Ser257 by Prkab1 [PhosphoSite, SIGNOR; PMID 31381180]; Prkaa1 [PhosphoSite, SIGNOR; PMID 31381180]; Prkag2 [PhosphoSite, SIGNOR; PMID 31381180]
- Phosphorylation at Tyr361 by Ptk2b [PhosphoSite, REACH, RLIMS-P, Sparser; PMID 28218251]
- Phosphorylation at Thr389 by Prkaca [PhosphoSite]
- Phosphorylation at Ser521 by Prkab1 [PhosphoSite]; Prkaa1 [PhosphoSite]; Prkag2 [PhosphoSite]
- Phosphorylation at Ser575 by Mapk1 [HPRD, PhosphoSite, REACH, SIGNOR, phosphoELM; PMID 22298426]; Mapk3 [PhosphoSite]
- Phosphorylation at Ser608 by Mapk1 [PhosphoSite]; Mapk3 [PhosphoSite]
- Phosphorylation at Ser621 by Mapk1 [PhosphoSite]; Mapk3 [PhosphoSite]
- Phosphorylation at Ser668 by Cdk1 [HPRD, PhosphoSite, REACH, SIGNOR, Sparser, phosphoELM; PMID 19881501]
- Binding partners, no direction known: Mapre1 [BioGRID, HINT, LMPID; PMID 23698468, 19632184, 35271311]; Saraf [HINT, IntAct; PMID 22464749, 30481768]; Slc7a1 [HuRI, IntAct; PMID 32296183]; Stim1 [DIP, HINT, HPRD, IntAct, Lit-BM-17; PMID 17517596, 22451904, 19249086, 20418871, 21427704, 24069340, 24351972, 11983428, 24996186]; Ywhag [HINT, IntAct; PMID 35271311, 32814053]